Organism: Mus musculus (translated from human by orthology)
Evidence: text mining, prediction, high-throughput screens or automatic expansion of pathway diagrams; not curated as such by hand

Text-mined or predicted regulation:
1. Cebpb (CCAAT/enhancer-binding protein beta) induces transcription of [this gene product] [ExTRI; PMID 9468224]
2. Crebzf (CREB/ATF bZIP transcription factor) induces transcription of [this gene product] [ExTRI; PMID 12271125]
3. Tp53 (Cellular tumor antigen p53) induces transcription of [this gene product] [ExTRI; PMID 22445862]
4. Zkscan7 induces transcription of [this gene product] [ExTRI; PMID 12271125]
5. Transcription factors without a cited paper, each regulates transcription of [this gene product]: Cebpa, E2f4, Egr1, Esr1, Ets1, Fos, Foxa1, Gata3, Mitf, Prdm14, Tfap2c [PAZAR, DoRothEA confidence D]; Ctcf [ARACNe-GTEx, PAZAR, DoRothEA confidence D]; Elf5, Gtf2b, Mafb, Nanog, Pdx1, Pou5f1, Terf2 [ReMap, DoRothEA confidence D]; Foxp1, Sox2 [PAZAR, ReMap, DoRothEA confidence B]; Nrf1, Pax5 [ENCODE-proximal]

Target: Ap3b1
Identifier: Q9Z1T1
Protein name: AP-3 complex subunit beta-1